Morphine addiction - Camelus ferus (Wild Bactrian camel)
KEGG pathway cfr05032
Organism: Camelus ferus (Wild Bactrian camel) (Eukaryotes > Animals > Mammals > Artiodactyla)
Derived from the reference map by orthology, which does not show that the pathway is active here.
Class: Human Diseases > Substance dependence

Interactions and regulation (reference wiring, genes placed by orthology)
* 4-Aminobutanoate activates GABRA1 group (GABRA1, GABRA6, GABRA4, GABRA2, GABRA5, GABRB2, GABRB1, GABRB3, GABRG2, GABRG1, GABRG3, GABRD, GABRE, GABRQ, GABRP, GABRR2, GABRR1, GABRR3) and GABBR1/GABBR2.
* GABBR1/GABBR2 activates GNAI3 group (GNAI3, GNAI1, GNAI2, GNAO1, GNB1, GNB2, GNB3, GNB4, GNB5, GNG2, GNG3, GNG4, GNG5, GNG7, GNG8, GNG10, GNG11, GNG14, GNG12, GNG13, GNGT1, GNGT2, 116660433 [GNG4]).
* GNAI3 group activates KCNJ6.
* Morphine sulfate (USP)/Morphine hydrochloride hydrate (JP19)/Morphine (BAN) activates OPRM1.
* OPRM1 activates GNAI3 group.
* GNAI3 group activates KCNJ3 group (KCNJ3, KCNJ6, KCNJ9, KCNJ5).
* GNAI3 group inhibits ADCY1 group (ADCY1, ADCY2, ADCY3, ADCY4, ADCY5, ADCY6, ADCY7, ADCY8, ADCY9) and CACNA1A/CACNA1B.
* ADCY1 group activates 3',5'-Cyclic AMP.
* 3',5'-Cyclic AMP activates PRKACB/PRKACA.
* GRK3 group (GRK3, GRK2, GRK5, GRK4, GRK6) activates OPRM1 by phosphorylation.
* OPRM1 activates 102509921 [GNAS]/102513869 [GNAS].
* GNAI3 group activates ADCY1 group.
* PRKACB/PRKACA activates GNAI3 group by phosphorylation.
* 102509921 [GNAS]/102513869 [GNAS] activates ADCY1 group.
* Dopamine activates DRD1.
* DRD1 activates 102509921 [GNAS]/102513869 [GNAS].
* ARRB1/ARRB2 binds OPRM1.
* PRKCA/PRKCB/PRKCG activates ADCY1 group.
* PRKCA/PRKCB/PRKCG activates GNAI3 group by phosphorylation.
* Adenosine activates ADORA1.

Genes
* GRK3 (102505202): beta-adrenergic receptor kinase 2 isoform X1 [K00910; EC 2.7.11.15]
* GRK2 (102523137): beta-adrenergic receptor kinase 1 isoform X1 [K00910; EC 2.7.11.15]
* PRKCA (102507832): protein kinase C alpha type isoform X1 [K02677; EC 2.7.11.13]
* DRD1 (102507959): D(1A) dopamine receptor [K04144]
* OPRM1 (102520916): mu-type opioid receptor [K04215]
* ADORA1 (102510349): adenosine receptor A1 isoform X2 [K04265]
* CACNA1A (102516820): voltage-dependent P/Q-type calcium channel subunit alpha-1A [K04344]
* PRKACB (102506255): cAMP-dependent protein kinase catalytic subunit beta isoform X1 [K04345; EC 2.7.11.11]
* PRKACA (102508985): cAMP-dependent protein kinase catalytic subunit alpha [K04345; EC 2.7.11.11]
* GNG14 (106729205): putative guanine nucleotide-binding protein G(I)/G(S)/G(O) subunit gamma-14 isoform X3 [K04347]
* GNG12 (106730424): guanine nucleotide-binding protein G(I)/G(S)/G(O) subunit gamma-12 [K04347]
* ARRB1 (102507805): beta-arrestin-1 isoform X1 [K04439]
* ARRB2 (102523739): beta-arrestin-2 [K04439]
* GNAO1 (102503533): guanine nucleotide-binding protein G(o) subunit alpha [K04534]
* GNB1 (102508170): guanine nucleotide-binding protein G(I)/G(S)/G(T) subunit beta-1 [K04536]
* GNB2 (102508739): guanine nucleotide-binding protein G(I)/G(S)/G(T) subunit beta-2 [K04537]
* GNB4 (102522482): guanine nucleotide-binding protein subunit beta-4 [K04538]
* GNB5 (102519051): guanine nucleotide-binding protein subunit beta-5 [K04539]
* GNG3 (102520601): guanine nucleotide-binding protein G(I)/G(S)/G(O) subunit gamma-3 [K04540]
* 116660433: guanine nucleotide-binding protein G(I)/G(S)/G(O) subunit gamma-4-like [K04541]
* GNG4 (116667292): guanine nucleotide-binding protein G(I)/G(S)/G(O) subunit gamma-4 [K04541]
* GNG5 (102504441): guanine nucleotide-binding protein G(I)/G(S)/G(O) subunit gamma-5 [K04542]
* GNG7 (116659069): guanine nucleotide-binding protein G(I)/G(S)/G(O) subunit gamma-7 [K04543]
* GNG8 (106728499): guanine nucleotide-binding protein G(I)/G(S)/G(O) subunit gamma-8 isoform X1 [K04544]
* GNG10 (116663227): guanine nucleotide-binding protein G(I)/G(S)/G(O) subunit gamma-10 [K04545]
* GNG11 (116664980): guanine nucleotide-binding protein G(I)/G(S)/G(O) subunit gamma-11 [K04546]
* GNG13 (102506248): guanine nucleotide-binding protein G(I)/G(S)/G(O) subunit gamma-13 [K04547]
* GNGT1 (116665109): guanine nucleotide-binding protein G(T) subunit gamma-T1 [K04548]
* GNGT2 (106730907): guanine nucleotide-binding protein G(I)/G(S)/G(O) subunit gamma-T2 isoform X1 [K04549]
* GABBR1 (102513730): LOW QUALITY PROTEIN: gamma-aminobutyric acid type B receptor subunit 1 [K04615]
* GABBR2 (102522913): gamma-aminobutyric acid type B receptor subunit 2 isoform X1 [K04615]
* GNAI3 (102504487): guanine nucleotide-binding protein G(i) subunit alpha [K04630]
* GNAI1 (102518290): guanine nucleotide-binding protein G(i) subunit alpha-1 isoform X1 [K04630]
* GNAI2 (102522331): guanine nucleotide-binding protein G(i) subunit alpha-2 [K04630]
* 102509921: neuroendocrine secretory protein 55 [K04632]
* 102513869: guanine nucleotide-binding protein G(s) subunit alpha isoform X1 [K04632]
* CACNA1B (102521766): voltage-dependent N-type calcium channel subunit alpha-1B isoform X1 [K04849]
* KCNJ3 (102520891): G protein-activated inward rectifier potassium channel 1 isoform X1 [K04997]
* KCNJ5 (102521489): G protein-activated inward rectifier potassium channel 4 [K04999]
* KCNJ6 (102504753): G protein-activated inward rectifier potassium channel 2 [K05000]
* KCNJ9 (106728853): G protein-activated inward rectifier potassium channel 3 isoform X1 [K05002]
* GABRA1 (102506721): gamma-aminobutyric acid receptor subunit alpha-1 [K05175]
* GABRA6 (102507151): gamma-aminobutyric acid receptor subunit alpha-6 [K05175]
* GABRA4 (102508856): gamma-aminobutyric acid receptor subunit alpha-4 [K05175]
* GABRA2 (102509672): gamma-aminobutyric acid receptor subunit alpha-2 isoform X2 [K05175]
* GABRA5 (102523498): gamma-aminobutyric acid receptor subunit alpha-5 isoform X1 [K05175]
* GABRB2 (102507423): LOW QUALITY PROTEIN: gamma-aminobutyric acid receptor subunit beta-2 [K05181]
* GABRB1 (102515271): gamma-aminobutyric acid receptor subunit beta-1 [K05181]
* GABRB3 (102517944): gamma-aminobutyric acid receptor subunit beta-3 isoform X1 [K05181]
* GABRD (102508416): gamma-aminobutyric acid receptor subunit delta isoform X1 [K05184]
* GABRE (102524152): gamma-aminobutyric acid receptor subunit epsilon isoform X1 [K05185]
* GABRG2 (102506292): gamma-aminobutyric acid receptor subunit gamma-2 isoform X1 [K05186]
* GABRG1 (102509911): gamma-aminobutyric acid receptor subunit gamma-1 [K05186]
* GABRG3 (102524178): gamma-aminobutyric acid receptor subunit gamma-3 isoform X1 [K05186]
* GABRP (102519601): gamma-aminobutyric acid receptor subunit pi isoform X1 [K05189]
* GABRR2 (102515226): gamma-aminobutyric acid receptor subunit rho-2 [K05190]
* GABRR1 (102515491): gamma-aminobutyric acid receptor subunit rho-1 [K05190]
* GABRR3 (102521617): gamma-aminobutyric acid receptor subunit rho-3 [K05190]
* GABRQ (102519745): gamma-aminobutyric acid receptor subunit theta [K05192]
* GNB3 (102509553): guanine nucleotide-binding protein G(I)/G(S)/G(T) subunit beta-3 [K07825]
* GNG2 (106730449): guanine nucleotide-binding protein G(I)/G(S)/G(O) subunit gamma-2 [K07826]
* ADCY1 (102517882): LOW QUALITY PROTEIN: adenylate cyclase type 1 [K08041; EC 4.6.1.1]
* ADCY2 (102510993): adenylate cyclase type 2 isoform X1 [K08042; EC 4.6.1.1]
* ADCY3 (102512950): adenylate cyclase type 3 isoform X1 [K08043; EC 4.6.1.1]
* ADCY4 (102524031): adenylate cyclase type 4 isoform X1 [K08044; EC 4.6.1.1]
* ADCY5 (102503785): adenylate cyclase type 5 isoform X1 [K08045; EC 4.6.1.1]
* ADCY6 (102519611): adenylate cyclase type 6 isoform X1 [K08046; EC 4.6.1.1]
* ADCY7 (102524614): adenylate cyclase type 7 isoform X1 [K08047; EC 4.6.1.1]
* ADCY8 (102521259): adenylate cyclase type 8 isoform X1 [K08048; EC 4.6.1.1]
* ADCY9 (102505261): LOW QUALITY PROTEIN: adenylate cyclase type 9 [K08049; EC 4.6.1.1]
* GRK5 (102518408): G protein-coupled receptor kinase 5 isoform X1 [K08291; EC 2.7.11.16]
* GRK4 (102522133): G protein-coupled receptor kinase 4 isoform X1 [K08291; EC 2.7.11.16]
* GRK6 (102524130): G protein-coupled receptor kinase 6 isoform X1 [K08291; EC 2.7.11.16]
* PDE4C (102505832): cAMP-specific 3',5'-cyclic phosphodiesterase 4C isoform X1 [K13293; EC 3.1.4.53]
* PDE4D (102507766): cAMP-specific 3',5'-cyclic phosphodiesterase 4D isoform X2 [K13293; EC 3.1.4.53]
* PDE4A (102514131): cAMP-specific 3',5'-cyclic phosphodiesterase 4A isoform X4 [K13293; EC 3.1.4.53]
* PDE4B (102521039): LOW QUALITY PROTEIN: cAMP-specific 3',5'-cyclic phosphodiesterase 4B [K13293; EC 3.1.4.53]
* PDE3B (102503956): LOW QUALITY PROTEIN: cGMP-inhibited 3',5'-cyclic phosphodiesterase B [K13296; EC 3.1.4.17]
* PDE11A (102524160): dual 3',5'-cyclic-AMP and -GMP phosphodiesterase 11A [K13298; EC 3.1.4.17, 3.1.4.35]
* PDE1B (102510924): calcium\/calmodulin-dependent 3',5'-cyclic nucleotide phosphodiesterase 1B isoform X2 [K13755; EC 3.1.4.17]
* PDE1A (102518922): calcium\/calmodulin-dependent 3',5'-cyclic nucleotide phosphodiesterase 1A isoform X3 [K13755; EC 3.1.4.17]
* PDE1C (102521505): LOW QUALITY PROTEIN: calcium\/calmodulin-dependent 3',5'-cyclic nucleotide phosphodiesterase 1C [K13755; EC 3.1.4.17]
* SLC32A1 (102523431): LOW QUALITY PROTEIN: vesicular inhibitory amino acid transporter [K15015]
* PDE2A (102508040): cGMP-dependent 3',5'-cyclic phosphodiesterase isoform X1 [K18283; EC 3.1.4.17]
* PDE7A (102514367): high affinity cAMP-specific 3',5'-cyclic phosphodiesterase 7A isoform X2 [K18436; EC 3.1.4.53]
* PDE7B (102519896): cAMP-specific 3',5'-cyclic phosphodiesterase 7B isoform X1 [K18436; EC 3.1.4.53]
* PDE8A (102516750): high affinity cAMP-specific and IBMX-insensitive 3',5'-cyclic phosphodiesterase 8A isoform X1 [K18437; EC 3.1.4.53]
* PDE8B (102521580): high affinity cAMP-specific and IBMX-insensitive 3',5'-cyclic phosphodiesterase 8B isoform X1 [K18437; EC 3.1.4.53]
* PDE10A (102522914): cAMP and cAMP-inhibited cGMP 3',5'-cyclic phosphodiesterase 10A isoform X1 [K18438; EC 3.1.4.17, 3.1.4.35]
* PDE3A (102508695): cGMP-inhibited 3',5'-cyclic phosphodiesterase A isoform X1 [K19021; EC 3.1.4.17]
* PRKCB (102511859): protein kinase C beta type isoform X1 [K19662; EC 2.7.11.13]
* PRKCG (102513516): protein kinase C gamma type [K19663; EC 2.7.11.13]
